Organism: Limosilactobacillus mucosae LM1. Proteins placed by automatic annotation (unreviewed entries).

Sub-pathway: L-serine from 3-phospho-D-glycerate
Step 1 of 3: phosphoglycerate dehydrogenase (EC 1.1.1.95); 2-oxoglutarate reductase (EC 1.1.1.399). Genes: LBLM1_07325 (A0A0D4CLM3)
  (2R)-3-phosphoglycerate + NAD(+) = 3-phosphooxypyruvate + NADH + H(+) [RHEA:12641]
  (R)-2-hydroxyglutarate + NAD(+) = 2-oxoglutarate + NADH + H(+) [RHEA:49612]
Step 2 of 3: phosphoserine transaminase (EC 2.6.1.52). Genes: serC (LBLM1_07320, A0A0D4CL92)
  O-phospho-L-serine + 2-oxoglutarate = 3-phosphooxypyruvate + L-glutamate [RHEA:14329]
  4-(phosphooxy)-L-threonine + 2-oxoglutarate = (R)-3-hydroxy-2-oxo-4-phosphooxybutanoate + L-glutamate [RHEA:16573]

Pathway: L-serine biosynthesis (amino-acid biosynthesis) in Limosilactobacillus mucosae LM1.
